Isopentenyl diphosphate biosynthesis via DXP pathway in Salipiger abyssi

Class: Isoprenoid biosynthesis. Proteins placed by automatic annotation (unreviewed entries).

Sub-pathway: isopentenyl diphosphate from 1-deoxy-D-xylulose 5-phosphate
Step 1 of 6: 1-deoxy-D-xylulose-5-phosphate reductoisomerase (EC 1.1.1.267). Genes: dxr (Ga0080574_TMP4307, A0A1P8UZ30)
  2-C-methyl-D-erythritol 4-phosphate + NADP(+) = 1-deoxy-D-xylulose 5-phosphate + NADPH + H(+) [RHEA:13717]
Step 3 of 6: 4-(cytidine 5'-diphospho)-2-C-methyl-D-erythritol kinase (EC 2.7.1.148). Genes: ispE (Ga0080574_TMP2738, A0A1P8UUK6)
  4-CDP-2-C-methyl-D-erythritol + ATP = 4-CDP-2-C-methyl-D-erythritol 2-phosphate + ADP + H(+) [RHEA:18437]
Step 4 of 6: 2-C-methyl-D-erythritol 2,4-cyclodiphosphate synthase (EC 4.6.1.12); 2-C-methyl-D-erythritol 4-phosphate cytidylyltransferase (EC 2.7.7.60). Genes: ispDF (Ga0080574_TMP4034, A0A1P8UY97)
  4-CDP-2-C-methyl-D-erythritol 2-phosphate = 2-C-methyl-D-erythritol 2,4-cyclic diphosphate + CMP [RHEA:23864]
  2-C-methyl-D-erythritol 4-phosphate + CTP + H(+) = 4-CDP-2-C-methyl-D-erythritol + diphosphate [RHEA:13429]
Step 5 of 6: (E)-4-hydroxy-3-methylbut-2-enyl-diphosphate synthase (flavodoxin) (EC 1.17.7.3). Genes: ispG (Ga0080574_TMP4617, A0A1P8UZY6)
  (2E)-4-hydroxy-3-methylbut-2-enyl diphosphate + oxidized [flavodoxin] + H2O + 2 H(+) = 2-C-methyl-D-erythritol 2,4-cyclic diphosphate + reduced [flavodoxin] [RHEA:43604]
Step 6 of 6: 4-hydroxy-3-methylbut-2-enyl diphosphate reductase (EC 1.17.7.4). Genes: ispH (Ga0080574_TMP2834, A0A1P8UUW3)
  isopentenyl diphosphate + 2 oxidized [2Fe-2S]-[ferredoxin] + H2O = (2E)-4-hydroxy-3-methylbut-2-enyl diphosphate + 2 reduced [2Fe-2S]-[ferredoxin] + 2 H(+) [RHEA:24488]
  dimethylallyl diphosphate + 2 oxidized [2Fe-2S]-[ferredoxin] + H2O = (2E)-4-hydroxy-3-methylbut-2-enyl diphosphate + 2 reduced [2Fe-2S]-[ferredoxin] + 2 H(+) [RHEA:24825]
